# Other types of O-glycan biosynthesis - Pseudochaenichthys georgianus (South Georgia icefish)
KEGG pathway pgeo00514
Organism: Pseudochaenichthys georgianus (South Georgia icefish) (Eukaryotes > Animals > Fishes > other Teleostei)
The steps and any description are KEGG's general ones. This genome's genes are matched to them by orthology.
Class: Metabolism > Glycan biosynthesis and metabolism

## Reactions
  UDP-alpha-D-galactose + Procollagen 5-hydroxy-L-lysine <=> UDP + 5-(D-Galactosyloxy)-L-lysine-procollagen (R03380, EC 2.4.1.50). Catalysed by collagen beta-1,O-galactosyltransferase: colgalt2b (117445104), colgalt1a (117450666), cercam (117456371), 117462158, 117465499.
  UDP-N-acetyl-D-galactosamine + [Protein]-L-serine <=> UDP + Tn antigen (R05907, EC 2.4.1.41). Catalysed by polypeptide N-acetylgalactosaminyltransferase: 117439224, galnt2 (117439519), galnt11 (117444237), 117447712, galnt6 (117450169), galnt9 (117451916), galnt4 (117455008), galnt7 (117455387), 117455449, galnt17 (117456934), 117458727, 117459019, galnt1 (117461040), galnt3 (117466306), 117466673, galnt13 (117466962), galnt18b (117467583), galnt16 (117468199).
  UDP-D-galactose + Tn antigen <=> UDP + Thomsen-Friedenreich antigen (R05908, EC 2.4.1.122). Catalysed by glycoprotein-N-acetylgalactosamine 3-beta-galactosyltransferase: c1galt1a (117443522), c1galt1lb (117446584), c1galt1la (117449313); C1GALT1-specific chaperone 1: c1galt1c1 (117453689).
  Dolichyl phosphate D-mannose + [Protein]-L-serine <=> Dolichyl phosphate + G13027 (R07620, EC 2.4.1.109). Catalysed by dolichyl-phosphate-mannose-protein mannosyltransferase: pomt2 (117468163).
  GDP-L-fucose + [Protein]-L-serine <=> GDP + G13052 (R09295, EC 2.4.1.221). Catalysed by peptide-O-fucosyltransferase: pofut1 (117442774), pofut2 (117466209).
  UDP-N-acetyl-D-glucosamine + G13052 <=> UDP + G13053 (R09296, EC 2.4.1.222). Catalysed by fringe: 117449709, mfng (117451449), lfng (117451485), rfng (117464938).
  CMP-N-acetylneuraminate + G13054 <=> CMP + G05914 (R09297, EC 2.4.3.6). Catalysed by N-acetyllactosaminide alpha-2,3-sialyltransferase (sialyltransferase 6): st3gal3a (117445534), st3gal3b (117462087).
  CMP-N-acetylneuraminate + G13054 <=> CMP + G10982 (R09298, EC 2.4.3.1). Catalysed by beta-galactoside alpha-2,6-sialyltransferase (sialyltransferase 1): st6gal1 (117458345); beta-galactoside alpha-2,6-sialyltransferase (sialyltransferase 2): st6gal2a (117466952).
  UDP-D-galactose + G13053 <=> UDP + G13054 (R09299, EC 2.4.1.-). Catalysed by beta-1,4-galactosyltransferase 1: 117462626, 117465464; beta-1,4-galactosyltransferase 2: b4galt2 (117462985); beta-1,4-galactosyltransferase 3: b4galt3 (117449793), 117460510.
  UDP-N-acetyl-D-glucosamine + [Protein]-L-serine <=> UDP + G12573 (R09304, EC 2.4.1.255). Catalysed by protein O-GlcNAc transferase: 117454460.
  UDP-D-glucose + [Protein]-L-serine <=> UDP + G13051 (R09315, EC 2.4.1.376). Catalysed by EGF-domain serine glucosyl/xylosyltransferase: poglut1 (117458282).
  UDP-D-glucose + G13052 <=> UDP + G10981 (R09316, EC 2.4.1.-). Catalysed by UDP-glucose:O-linked fucose beta-1,3-glucosyltransferase: b3glcta (117457244), b3glctb (117459041).
  UDP-D-xylose + G03532 <=> UDP + G10913 (R12637, EC 2.4.2.62). Catalysed by xylosyl alpha-1,3-xylosyltransferase: xxylt1 (117445973).

## Other genes on the map
  pofut4 (117454186): peptide-O-fucosyltransferase [K11257; EC 2.4.1.221]
